RNA biosynthesis > transcriptional regulation > GRF-GIF transcription factor complex > cofactor component GIF
Solanum lycopersicum, MapMan bin assignment (PLAZA 5.0)

Identifier: 15.5.50.2
Parent bin: RNA biosynthesis > transcriptional regulation > GRF-GIF transcription factor complex

Genes assigned to this bin (4):
LOC101246804, LOC101267451, LOC101251372, Solyc11g006230.3
